One subsystem of EMBL GEMs Clostridium arbusti SL206, a genome-scale metabolic model of Clostridium arbusti SL206: 95 reactions and 18 genes.
The model file names no subsystems; reactions are grouped by the subsystem or pathway that their identifiers have in BiGG, VMH, KEGG or MetaCyc, so a group may be only a fragment of its pathway.

- 2-Acyl-sn-glycero-3-phosphoglycerol (n-C12:0) + ATP + Dodecanoate (n-C12:0) → AMP + Phosphatidylglycerol (didodecanoyl, n-C12:0) + Diphosphate in the cytosol. 2-acyl-glycerophospho-glycerol acyltransferase (n-C12:0), no gene assigned.
- 2-Acyl-sn-glycero-3-phosphoglycerol (n-C16:1) + ATP + Hexadecenoate (n-C16:1) → AMP + Phosphatidylglycerol (dihexadec-9-enoyl, n-C16:1) + Diphosphate in the cytosol. 2-acyl-glycerophospho-glycerol acyltransferase (n-C16:1), no gene assigned.
- 2-Acyl-sn-glycero-3-phosphoglycerol (n-C18:0) + ATP + Octadecanoate (n-C18:0) → AMP + Phosphatidylglycerol (dioctadecanoyl, n-C18:0) + Diphosphate in the cytosol. 2-acyl-glycerophospho-glycerol acyltransferase (n-C18:0), no gene assigned.
- 2-Acyl-sn-glycero-3-phosphoglycerol (n-C18:1) + ATP + Octadecenoate (n-C18:1) → AMP + Phosphatidylglycerol (dioctadec-11-enoyl, n-C18:1) + Diphosphate in the cytosol. 2-acyl-glycerophospho-glycerol acyltransferase (n-C18:1), no gene assigned.
- H+ + Myristoyl-ACP (n-C14:0ACP) + Phosphate → Acyl carrier protein + Tetradecanoyl-phosphate (n-C14:0) in the cytosol. Acyl-(acyl carrier protein):phosphate acyltransferase (C14:0), no gene assigned.
- H2O + Tetradecanoyl-phosphate (n-C14:0) → 2 H+ + Phosphate + Tetradecanoate (n-C14:0) in the cytosol. Acylphosphatase (C14:0), encoded by WP_010233488.1.
- 2-Acyl-sn-glycero-3-phosphoglycerol (n-C14:0) + ATP + Tetradecanoate (n-C14:0) → AMP + Phosphatidylglycerol (ditetradecanoyl, n-C14:0) + Diphosphate in the cytosol. 2-acyl-glycerophospho-glycerol acyltransferase (n-C14:0), no gene assigned.
- Acetol + H+ + NADH → (R)-Propane-1,2-diol + NAD+ in the cytosol. Aldose reductase (acetol), encoded by WP_010235466.1.
- 1,2-Diacyl-sn-glycerol (didodecanoyl, n-C12:0) + ATP → ADP + H+ + 1,2-didodecanoyl-sn-glycerol 3-phosphate in the cytosol. Diacylglycerol kinase (n-C12:0), encoded by WP_010240206.1.
- CTP + H+ + 1,2-didodecanoyl-sn-glycerol 3-phosphate → CDP-1,2-didodecanoylglycerol + Diphosphate in the cytosol. CDP-diacylglycerol synthetase (n-C12:0) (EC 2.7.7.41), encoded by WP_010236123.1 or WP_010236144.1.
- CDP-1,2-didodecanoylglycerol + Glycerol 3-phosphate → CMP + H+ + Phosphatidylglycerophosphate (didodecanoyl, n-C12:0) in the cytosol. Phosphatidylglycerol synthase (n-C12:0) (EC 2.7.8.5), encoded by WP_010234993.1 or WP_010236101.1.
- CDP-1,2-didodecanoylglycerol + L-Serine → CMP + H+ + Phosphatidylserine (didodecanoyl, n-C12:0) in the cytosol. Phosphatidylserine syntase (n-C12:0) (EC 2.7.8.8), encoded by WP_010237532.1.
- H+ + Phosphatidylserine (didodecanoyl, n-C12:0) → CO2 + Phosphatidylethanolamine (didodecanoyl, n-C12:0) in the cytosol. Phosphatidylserine decarboxylase (n-C12:0) (EC 4.1.1.65), encoded by WP_010238960.1.
- 1,2-Diacyl-sn-glycerol (ditetradecanoyl, n-C14:0) + ATP → ADP + H+ + 1,2-ditetradecanoyl-sn-glycerol 3-phosphate in the cytosol. Diacylglycerol kinase (n-C14:0), encoded by WP_010240206.1.
- CTP + H+ + 1,2-ditetradecanoyl-sn-glycerol 3-phosphate → CDP-1,2-ditetradecanoylglycerol + Diphosphate in the cytosol. CDP-diacylglycerol synthetase (n-C14:0) (EC 2.7.7.41), encoded by WP_010236123.1 or WP_010236144.1.
- CDP-1,2-ditetradecanoylglycerol + Glycerol 3-phosphate → CMP + H+ + Phosphatidylglycerophosphate (ditetradecanoyl, n-C14:0) in the cytosol. Phosphatidylglycerol synthase (n-C14:0), encoded by WP_010234993.1 or WP_010236101.1.
- CDP-1,2-ditetradecanoylglycerol + L-Serine → CMP + H+ + Phosphatidylserine (ditetradecanoyl, n-C14:0) in the cytosol. Phosphatidylserine syntase (n-C14:0), encoded by WP_010237532.1.
- H+ + Phosphatidylserine (ditetradecanoyl, n-C14:0) → CO2 + Phosphatidylethanolamine (ditetradecanoyl, n-C14:0) in the cytosol. Phosphatidylserine decarboxylase (n-C14:0), encoded by WP_010238960.1.
- 1,2-Diacyl-sn-glycerol (dihexadecanoyl, n-C16:0) + ATP → ADP + H+ + 1,2-dihexadecanoyl-sn-glycerol 3-phosphate in the cytosol. Diacylglycerol kinase (n-C16:0) (EC 2.7.1.107), encoded by WP_010240206.1.
- CTP + H+ + 1,2-dihexadecanoyl-sn-glycerol 3-phosphate → CDP-1,2-dihexadecanoylglycerol + Diphosphate in the cytosol. CDP-diacylglycerol synthetase (n-C16:0) (EC 2.7.7.41), encoded by WP_010236123.1 or WP_010236144.1.
- CDP-1,2-dihexadecanoylglycerol + Glycerol 3-phosphate → CMP + H+ + Phosphatidylglycerophosphate (dihexadecanoyl, n-C16:0) in the cytosol. Phosphatidylglycerol synthase (n-C16:0) (EC 2.7.8.5), encoded by WP_010234993.1 or WP_010236101.1.
- H2O + Phosphatidylglycerophosphate (dihexadecanoyl, n-C16:0) → Phosphatidylglycerol (dihexadecanoyl, n-C16:0) + Phosphate in the cytosol. Phosphatidylglycerol phosphate phosphatase (n-C16:0) (EC 3.1.3.27), no gene assigned.
- CDP-1,2-dihexadecanoylglycerol + L-Serine → CMP + H+ + Phosphatidylserine (dihexadecanoyl, n-C16:0) in the cytosol. Phosphatidylserine syntase (n-C16:0) (EC 2.7.8.8), encoded by WP_010237532.1.
- H+ + Phosphatidylserine (dihexadecanoyl, n-C16:0) → CO2 + Phosphatidylethanolamine (dihexadecanoyl, n-C16:0) in the cytosol. Phosphatidylserine decarboxylase (n-C16:0) (EC 4.1.1.65), encoded by WP_010238960.1.
- 1,2-Diacyl-sn-glycerol (dihexadec-9-enoyl, n-C16:1) + ATP → ADP + H+ + 1,2-dihexadec-9-enoyl-sn-glycerol 3-phosphate in the cytosol. Diacylglycerol kinase (n-C16:1), encoded by WP_010240206.1.
- CTP + H+ + 1,2-dihexadec-9-enoyl-sn-glycerol 3-phosphate → CDP-1,2-dihexadec-9-enoylglycerol + Diphosphate in the cytosol. CDP-diacylglycerol synthetase (n-C16:1) (EC 2.7.7.41), encoded by WP_010236123.1 or WP_010236144.1.
- CDP-1,2-dihexadec-9-enoylglycerol + Glycerol 3-phosphate → CMP + H+ + Phosphatidylglycerophosphate (dihexadec-9-enoyl, n-C16:1) in the cytosol. Phosphatidylglycerol synthase (n-C16:1) (EC 2.7.8.5), encoded by WP_010234993.1 or WP_010236101.1.
- CDP-1,2-dihexadec-9-enoylglycerol + L-Serine → CMP + H+ + Phosphatidylserine (dihexadec-9-enoyl, n-C16:1) in the cytosol. Phosphatidylserine syntase (n-C16:1) (EC 2.7.8.8), encoded by WP_010237532.1.
- H+ + Phosphatidylserine (dihexadec-9-enoyl, n-C16:1) → CO2 + Phosphatidylethanolamine (dihexadec-9enoyl, n-C16:1) in the cytosol. Phosphatidylserine decarboxylase (n-C16:1) (EC 4.1.1.65), encoded by WP_010238960.1.
- 1,2-Diacyl-sn-glycerol (dioctadecanoyl, n-C18:0) + ATP → ADP + H+ + 1,2-dioctadecanoyl-sn-glycerol 3-phosphate in the cytosol. Diacylglycerol kinase (n-C18:0), encoded by WP_010240206.1.
- CTP + H+ + 1,2-dioctadecanoyl-sn-glycerol 3-phosphate → CDP-1,2-dioctadecanoylglycerol + Diphosphate in the cytosol. CDP-diacylglycerol synthetase (n-C18:0) (EC 2.7.7.41), encoded by WP_010236123.1 or WP_010236144.1.
- CDP-1,2-dioctadecanoylglycerol + Glycerol 3-phosphate → CMP + H+ + Phosphatidylglycerophosphate (dioctadecanoyl, n-C18:0) in the cytosol. Phosphatidylglycerol synthase (n-C18:0) (EC 2.7.8.5), encoded by WP_010234993.1 or WP_010236101.1.
- CDP-1,2-dioctadecanoylglycerol + L-Serine → CMP + H+ + Phosphatidylserine (dioctadecanoyl, n-C18:0) in the cytosol. Phosphatidylserine syntase (n-C18:0) (EC 2.7.8.8), encoded by WP_010237532.1.
- H+ + Phosphatidylserine (dioctadecanoyl, n-C18:0) → CO2 + Phosphatidylethanolamine (dioctadecanoyl, n-C18:0) in the cytosol. Phosphatidylserine decarboxylase (n-C18:0) (EC 4.1.1.65), encoded by WP_010238960.1.
- 1,2-Diacyl-sn-glycerol (dioctadec-11-enoyl, n-C18:1) + ATP → ADP + H+ + 1,2-dioctadec-11-enoyl-sn-glycerol 3-phosphate in the cytosol. Diacylglycerol kinase (n-C18:1), encoded by WP_010240206.1.
- CTP + H+ + 1,2-dioctadec-11-enoyl-sn-glycerol 3-phosphate → CDP-1,2-dioctadec-11-enoylglycerol + Diphosphate in the cytosol. CDP-diacylglycerol synthetase (n-C18:1) (EC 2.7.7.41), encoded by WP_010236123.1 or WP_010236144.1.
- CDP-1,2-dioctadec-11-enoylglycerol + Glycerol 3-phosphate → CMP + H+ + Phosphatidylglycerophosphate (dioctadec-11-enoyl, n-C18:1) in the cytosol. Phosphatidylglycerol synthase (n-C18:1) (EC 2.7.8.5), encoded by WP_010234993.1 or WP_010236101.1.
- CDP-1,2-dioctadec-11-enoylglycerol + L-Serine → CMP + H+ + Phosphatidylserine (dioctadec-11-enoyl, n-C18:1) in the cytosol. Phosphatidylserine syntase (n-C18:1) (EC 2.7.8.8), encoded by WP_010237532.1.
- H+ + Phosphatidylserine (dioctadec-11-enoyl, n-C18:1) → CO2 + Phosphatidylethanolamine (dioctadec-11-enoyl, n-C18:1) in the cytosol. Phosphatidylserine decarboxylase (n-C18:1) (EC 4.1.1.65), encoded by WP_010238960.1.
- Glycerophosphoglycerol + H2O → Glycerol + Glycerol 3-phosphate + H+ in the cytosol. Glycerophosphodiester phosphodiesterase (Glycerophosphoglycerol) (EC 3.1.4.46), encoded by WP_010232888.1 or WP_010236905.1 or WP_010240752.1.
- Dodecanoyl-ACP (n-C12:0ACP) + Glycerol 3-phosphate → 1-dodecanoyl-sn-glycerol 3-phosphate + Acyl carrier protein in the cytosol. Glycerol-3-phosphate acyltransferase (C12:0) (EC 2.3.1.15), encoded by WP_010238740.1.
- 1-dodecanoyl-sn-glycerol 3-phosphate + Dodecanoyl-ACP (n-C12:0ACP) → Acyl carrier protein + 1,2-didodecanoyl-sn-glycerol 3-phosphate in the cytosol. 1-tetradecanoyl-sn-glycerol 3-phosphate O-acyltransferase (n-C12:0) (EC 2.3.1.51), encoded by WP_010239925.1 or WP_026038482.1.
- Glycerol 3-phosphate + Myristoyl-ACP (n-C14:0ACP) → 1-tetradecanoyl-sn-glycerol 3-phosphate + Acyl carrier protein in the cytosol. Glycerol-3-phosphate acyltransferase (C14:0) (EC 2.3.1.15), encoded by WP_010238740.1.
- 1-tetradecanoyl-sn-glycerol 3-phosphate + Myristoyl-ACP (n-C14:0ACP) → Acyl carrier protein + 1,2-ditetradecanoyl-sn-glycerol 3-phosphate in the cytosol. 1-tetradecanoyl-sn-glycerol 3-phosphate O-acyltransferase (n-C14:0) (EC 2.3.1.51), encoded by WP_010239925.1 or WP_026038482.1.
- Glycerol 3-phosphate + Palmitoyl-ACP (n-C16:0ACP) → 1-hexadecanoyl-sn-glycerol 3-phosphate + Acyl carrier protein in the cytosol. Glycerol-3-phosphate acyltransferase (C16:0) (EC 2.3.1.15), encoded by WP_010238740.1.
- 1-hexadecanoyl-sn-glycerol 3-phosphate + Palmitoyl-ACP (n-C16:0ACP) → Acyl carrier protein + 1,2-dihexadecanoyl-sn-glycerol 3-phosphate in the cytosol. 1-hexadecanoyl-sn-glycerol 3-phosphate O-acyltransferase (n-C16:0) (EC 2.3.1.51), encoded by WP_010239925.1 or WP_026038482.1.
- Glycerol 3-phosphate + Cis-hexadec-9-enoyl-[acyl-carrier protein] (n-C16:1) → 1-hexadec-9-enoyl-sn-glycerol 3-phosphate + Acyl carrier protein in the cytosol. Glycerol-3-phosphate acyltransferase (C16:1) (EC 2.3.1.15), encoded by WP_010238740.1.
- 1-hexadec-9-enoyl-sn-glycerol 3-phosphate + Cis-hexadec-9-enoyl-[acyl-carrier protein] (n-C16:1) → Acyl carrier protein + 1,2-dihexadec-9-enoyl-sn-glycerol 3-phosphate in the cytosol. 1-hexadec-7-enoyl-sn-glycerol 3-phosphate O-acyltransferase (n-C16:1) (EC 2.3.1.51), encoded by WP_010239925.1 or WP_026038482.1.
- Glycerol 3-phosphate + Octadecanoyl-ACP (n-C18:0ACP) → 1-octadecanoyl-sn-glycerol 3-phosphate + Acyl carrier protein in the cytosol. Glycerol-3-phosphate acyltransferase (C18:0) (EC 2.3.1.15), encoded by WP_010238740.1.
- 1-octadecanoyl-sn-glycerol 3-phosphate + Octadecanoyl-ACP (n-C18:0ACP) → Acyl carrier protein + 1,2-dioctadecanoyl-sn-glycerol 3-phosphate in the cytosol. 1-octadecanoyl-sn-glycerol 3-phosphate O-acyltransferase (n-C18:0) (EC 2.3.1.51), encoded by WP_010239925.1 or WP_026038482.1.
- Glycerol 3-phosphate + Cis-octadec-11-enoyl-[acyl-carrier protein] (n-C18:1) → 1-octadec-11-enoyl-sn-glycerol 3-phosphate + Acyl carrier protein in the cytosol. Glycerol-3-phosphate acyltransferase (C18:1) (EC 2.3.1.15), encoded by WP_010238740.1.
- 1-octadec-11-enoyl-sn-glycerol 3-phosphate + Cis-octadec-11-enoyl-[acyl-carrier protein] (n-C18:1) → Acyl carrier protein + 1,2-dioctadec-11-enoyl-sn-glycerol 3-phosphate in the cytosol. 1-octadec-7-enoyl-sn-glycerol 3-phosphate O-acyltransferase (n-C18:1) (EC 2.3.1.51), encoded by WP_010239925.1 or WP_026038482.1.
- Glycerol 3-phosphate + NAD+ ⇌ Dihydroxyacetone phosphate + H+ + NADH in the cytosol. Glycerol-3-phosphate dehydrogenase (NAD) (EC 1.1.1.94), encoded by WP_010236501.1.
- 2-Acyl-sn-glycero-3-phosphoethanolamine (n-C16:0) + H2O → Sn-Glycero-3-phosphoethanolamine + H+ + Hexadecanoate (n-C16:0) in the cytosol. Lysophospholipase L2 (2-acylglycerophosphoethanolamine, n-C16:0) (EC 3.1.1.5), encoded by WP_010239402.1.
- Sn-Glycero-3-phosphoethanolamine + H2O → Ethanolamine + Glycerol 3-phosphate + H+ in the cytosol. Glycerophosphodiester phosphodiesterase (Glycerophosphoethanolamine) (EC 3.1.4.46), encoded by WP_010232888.1 or WP_010236905.1 or WP_010240752.1.
- H2O + 1,2-didodecanoyl-sn-glycerol 3-phosphate → 1,2-Diacyl-sn-glycerol (didodecanoyl, n-C12:0) + Phosphate in the periplasm. Phosphatidate phosphatase (periplasmic, n-C12:0), no gene assigned.
- H2O + 1,2-ditetradecanoyl-sn-glycerol 3-phosphate → 1,2-Diacyl-sn-glycerol (ditetradecanoyl, n-C14:0) + Phosphate in the periplasm. Phosphatidate phosphatase (periplasmic, n-C14:0), no gene assigned.
- H2O + 1,2-dihexadec-9-enoyl-sn-glycerol 3-phosphate → 1,2-Diacyl-sn-glycerol (dihexadec-9-enoyl, n-C16:1) + Phosphate in the periplasm. Phosphatidate phosphatase (periplasmic, n-C16:1), no gene assigned.
- H2O + 1,2-dioctadecanoyl-sn-glycerol 3-phosphate → 1,2-Diacyl-sn-glycerol (dioctadecanoyl, n-C18:0) + Phosphate in the periplasm. Phosphatidate phosphatase (periplasmic, n-C18:0), no gene assigned.
- H2O + 1,2-dioctadec-11-enoyl-sn-glycerol 3-phosphate → 1,2-Diacyl-sn-glycerol (dioctadec-11-enoyl, n-C18:1) + Phosphate in the periplasm. Phosphatidate phosphatase (periplasmic, n-C18:1), no gene assigned.
- H2O + Phosphatidylglycerophosphate (didodecanoyl, n-C12:0) → Phosphatidylglycerol (didodecanoyl, n-C12:0) + Phosphate in the periplasm. Phosphatidylglycerol phosphate phosphatase (periplasm, n-C14:0) (EC 3.1.3.27), no gene assigned.
- H2O + Phosphatidylglycerol (didodecanoyl, n-C12:0) → 2-Acyl-sn-glycero-3-phosphoglycerol (n-C12:0) + Dodecanoate (n-C12:0) + H+ in the periplasm. Phospholipase A1 (phosphatidylglycerol, n-C12:0) (periplasm), no gene assigned.
- H2O + Phosphatidylglycerol (didodecanoyl, n-C12:0) → 1-Acyl-sn-glycero-3-phosphoglycerol (n-C12:0) + Dodecanoate (n-C12:0) + H+ in the periplasm. Phospholipase A2 (phosphatidylglycerol, n-C12:0) (periplasm), no gene assigned.
- 1-Acyl-sn-glycero-3-phosphoglycerol (n-C12:0) + H2O → Dodecanoate (n-C12:0) + Glycerophosphoglycerol + H+ in the periplasm. Lysophospholipase L1 (2-acylglycerophosphoglycerol, n-C12:0) (periplasm), encoded by WP_010233666.1.
- H2O + Phosphatidylglycerophosphate (ditetradecanoyl, n-C14:0) → Phosphatidylglycerol (ditetradecanoyl, n-C14:0) + Phosphate in the periplasm. Phosphatidylglycerol phosphate phosphatase (periplasm, n-C14:0), no gene assigned.
- H2O + Phosphatidylglycerol (ditetradecanoyl, n-C14:0) → 2-Acyl-sn-glycero-3-phosphoglycerol (n-C14:0) + H+ + Tetradecanoate (n-C14:0) in the periplasm. Phospholipase A1 (phosphatidylglycerol, n-C14:0) (periplasm), no gene assigned.
- H2O + Phosphatidylglycerol (ditetradecanoyl, n-C14:0) → 1-Acyl-sn-glycero-3-phosphoglycerol (n-C14:0) + H+ + Tetradecanoate (n-C14:0) in the periplasm. Phospholipase A2 (phosphatidylglycerol, n-C14:0) (periplasm), no gene assigned.
- 1-Acyl-sn-glycero-3-phosphoglycerol (n-C14:0) + H2O → Glycerophosphoglycerol + H+ + Tetradecanoate (n-C14:0) in the periplasm. Lysophospholipase L1 (2-acylglycerophosphoglycerol, n-C14:0) (periplasm), encoded by WP_010233666.1.
- H2O + Phosphatidylglycerophosphate (dihexadecanoyl, n-C16:0) → Phosphatidylglycerol (dihexadecanoyl, n-C16:0) + Phosphate in the periplasm. Phosphatidylglycerol phosphate phosphatase (periplasm, n-C16:0) (EC 3.1.3.27), no gene assigned.
- 2 Phosphatidylglycerol (dihexadecanoyl, n-C16:0) ⇌ Cardiolipin (tetrahexadecanoyl, n-C16:0) + Glycerol in the periplasm. Cardiolipin synthase (periplasmic, n-C16:0), no gene assigned.
- Cardiolipin (tetrahexadecanoyl, n-C16:0) + H2O → H+ + 1,2-dihexadecanoyl-sn-glycerol 3-phosphate + Phosphatidylglycerol (dihexadecanoyl, n-C16:0) in the periplasm. Cardiolipin hydrolase (periplasm, n-C16:0), no gene assigned.
- H2O + 1,2-dihexadecanoyl-sn-glycerol 3-phosphate → 1,2-Diacyl-sn-glycerol (dihexadecanoyl, n-C16:0) + Phosphate in the periplasm. Phosphatidate phosphatase (periplasmic, n-C16:0) (EC 3.1.3.4), no gene assigned.
- H2O + Phosphatidylglycerophosphate (dihexadec-9-enoyl, n-C16:1) → Phosphatidylglycerol (dihexadec-9-enoyl, n-C16:1) + Phosphate in the periplasm. Phosphatidylglycerol phosphate phosphatase (periplasm, n-C16:1) (EC 3.1.3.27), no gene assigned.
- H2O + Phosphatidylglycerol (dihexadec-9-enoyl, n-C16:1) → 2-Acyl-sn-glycero-3-phosphoglycerol (n-C16:1) + H+ + Hexadecenoate (n-C16:1) in the periplasm. Phospholipase A1 (phosphatidylglycerol, n-C16:1) (periplasm), no gene assigned.
- H2O + Phosphatidylglycerol (dihexadec-9-enoyl, n-C16:1) → 1-Acyl-sn-glycero-3-phosphoglycerol (n-C16:1) + H+ + Hexadecenoate (n-C16:1) in the periplasm. Phospholipase A2 (phosphatidylglycerol, n-C16:1) (periplasm), no gene assigned.
- 1-Acyl-sn-glycero-3-phosphoglycerol (n-C16:1) + H2O → Glycerophosphoglycerol + H+ + Hexadecenoate (n-C16:1) in the periplasm. Lysophospholipase L1 (2-acylglycerophosphoglycerol, n-C16:1) (periplasm), encoded by WP_010233666.1.
- H2O + Phosphatidylglycerophosphate (dioctadecanoyl, n-C18:0) → Phosphatidylglycerol (dioctadecanoyl, n-C18:0) + Phosphate in the periplasm. Phosphatidylglycerol phosphate phosphatase (periplasm, n-C18:0) (EC 3.1.3.27), no gene assigned.
- H2O + Phosphatidylglycerol (dioctadecanoyl, n-C18:0) → 2-Acyl-sn-glycero-3-phosphoglycerol (n-C18:0) + H+ + Octadecanoate (n-C18:0) in the periplasm. Phospholipase A1 (phosphatidylglycerol, n-C18:0) (periplasm), no gene assigned.
- H2O + Phosphatidylglycerol (dioctadecanoyl, n-C18:0) → 1-Acyl-sn-glycero-3-phosphoglycerol (n-C18:0) + H+ + Octadecanoate (n-C18:0) in the periplasm. Phospholipase A2 (phosphatidylglycerol, n-C18:0) (periplasm), no gene assigned.
- 1-Acyl-sn-glycero-3-phosphoglycerol (n-C18:0) + H2O → Glycerophosphoglycerol + H+ + Octadecanoate (n-C18:0) in the periplasm. Lysophospholipase L1 (2-acylglycerophosphoglycerol, n-C18:0) (periplasm), encoded by WP_010233666.1.
- H2O + Phosphatidylglycerophosphate (dioctadec-11-enoyl, n-C18:1) → Phosphatidylglycerol (dioctadec-11-enoyl, n-C18:1) + Phosphate in the periplasm. Phosphatidylglycerol phosphate phosphatase (periplasm, n-C18:1) (EC 3.1.3.27), no gene assigned.
- H2O + Phosphatidylglycerol (dioctadec-11-enoyl, n-C18:1) → 2-Acyl-sn-glycero-3-phosphoglycerol (n-C18:1) + H+ + Octadecenoate (n-C18:1) in the periplasm. Phospholipase A1 (phosphatidylglycerol, n-C18:1) (periplasm), no gene assigned.
- H2O + Phosphatidylglycerol (dioctadec-11-enoyl, n-C18:1) → 1-Acyl-sn-glycero-3-phosphoglycerol (n-C18:1) + H+ + Octadecenoate (n-C18:1) in the periplasm. Phospholipase A2 (phosphatidylglycerol, n-C18:1) (periplasm), no gene assigned.
- 1-Acyl-sn-glycero-3-phosphoglycerol (n-C18:1) + H2O → Glycerophosphoglycerol + H+ + Octadecenoate (n-C18:1) in the periplasm. Lysophospholipase L1 (2-acylglycerophosphoglycerol, n-C18:1) (periplasm), encoded by WP_010233666.1.
- H2O + Phosphatidylethanolamine (dihexadecanoyl, n-C16:0) → 2-Acyl-sn-glycero-3-phosphoethanolamine (n-C16:0) + H+ + Hexadecanoate (n-C16:0) in the periplasm. Phospholipase A1 (phosphatidylethanolamine, n-C16:0) (periplasm) (EC 3.1.1.32), no gene assigned.
- H2O + Phosphatidylethanolamine (didodecanoyl, n-C12:0) → 1-Acyl-sn-glycero-3-phosphoethanolamine (n-C12:0) + Dodecanoate (n-C12:0) + H+ in the periplasm. Phospholipase A2 (phosphatidylethanolamine, n-C12:0) (periplasm), no gene assigned.
- 1-Acyl-sn-glycero-3-phosphoethanolamine (n-C12:0) + H2O → Dodecanoate (n-C12:0) + Sn-Glycero-3-phosphoethanolamine + H+ in the periplasm. Lysophospholipase L1 (2-acylglycerophosphoethanolamine, n-C12:0) (periplasm), encoded by WP_010233666.1.
- H2O + Phosphatidylethanolamine (ditetradecanoyl, n-C14:0) → 1-Acyl-sn-glycero-3-phosphoethanolamine (n-C14:0) + H+ + Tetradecanoate (n-C14:0) in the periplasm. Phospholipase A2 (phosphatidylethanolamine, n-C14:0) (periplasm), no gene assigned.
- 1-Acyl-sn-glycero-3-phosphoethanolamine (n-C14:0) + H2O → Sn-Glycero-3-phosphoethanolamine + H+ + Tetradecanoate (n-C14:0) in the periplasm. Lysophospholipase L1 (2-acylglycerophosphoethanolamine, n-C14:0) (periplasm), encoded by WP_010233666.1.
- H2O + Phosphatidylethanolamine (dihexadec-9enoyl, n-C16:1) → 1-Acyl-sn-glycero-3-phosphoethanolamine (n-C16:1) + H+ + Hexadecenoate (n-C16:1) in the periplasm. Phospholipase A2 (phosphatidylethanolamine, n-C16:1) (periplasm), no gene assigned.
- 1-Acyl-sn-glycero-3-phosphoethanolamine (n-C16:1) + H2O → Sn-Glycero-3-phosphoethanolamine + H+ + Hexadecenoate (n-C16:1) in the periplasm. Lysophospholipase L1 (2-acylglycerophosphoethanolamine, n-C16:1) (periplasm), encoded by WP_010233666.1.
- H2O + Phosphatidylethanolamine (dioctadecanoyl, n-C18:0) → 1-Acyl-sn-glycero-3-phosphoethanolamine (n-C18:0) + H+ + Octadecanoate (n-C18:0) in the periplasm. Phospholipase A2 (phosphatidylethanolamine, n-C18:0) (periplasm), no gene assigned.
- 1-Acyl-sn-glycero-3-phosphoethanolamine (n-C18:0) + H2O → Sn-Glycero-3-phosphoethanolamine + H+ + Octadecanoate (n-C18:0) in the periplasm. Lysophospholipase L1 (2-acylglycerophosphoethanolamine, n-C18:0) (periplasm), encoded by WP_010233666.1.
- H2O + Phosphatidylethanolamine (dioctadec-11-enoyl, n-C18:1) → 1-Acyl-sn-glycero-3-phosphoethanolamine (n-C18:1) + H+ + Octadecenoate (n-C18:1) in the periplasm. Phospholipase A2 (phosphatidylethanolamine, n-C18:1) (periplasm), no gene assigned.
- 1-Acyl-sn-glycero-3-phosphoethanolamine (n-C18:1) + H2O → Sn-Glycero-3-phosphoethanolamine + H+ + Octadecenoate (n-C18:1) in the periplasm. Lysophospholipase L1 (2-acylglycerophosphoethanolamine, n-C18:1) (periplasm), encoded by WP_010233666.1.

Subsystem: Glycerophospholipid metabolism